A KEGG organism pathway
Organism: Rathayibacter iranicus (Prokaryotes > Bacteria > Actinomycetota > Rathayibacter)
The steps and any description are KEGG's general ones. This genome's genes are matched to them by orthology.

Reaction sequence 1
(1) 5-Phospho-alpha-D-ribose 1-diphosphate <=> 1-(5-Phospho-D-ribosyl)-ATP. 1-(5-Phospho-D-ribosyl)-ATP + Diphosphate <=> ATP + 5-Phospho-alpha-D-ribose 1-diphosphate (R01071, EC 2.4.2.17). Catalysed by ATP phosphoribosyltransferase: C7V51_03815.
(2) 1-(5-Phospho-D-ribosyl)-ATP => Phosphoribosyl-AMP. 1-(5-Phospho-D-ribosyl)-ATP + H2O <=> Phosphoribosyl-AMP + Diphosphate (R04035, EC 3.6.1.31). Catalysed by phosphoribosyl-ATP pyrophosphohydrolase: C7V51_03810.
(3) Phosphoribosyl-AMP => 5-(5-Phospho-D-ribosylaminoformimino)-1-(5-phosphoribosyl)-imidazole-4-carboxamide. Phosphoribosyl-AMP + H2O <=> 5-(5-Phospho-D-ribosylaminoformimino)-1-(5-phosphoribosyl)-imidazole-4-carboxamide (R04037, EC 3.5.4.19). Catalysed by phosphoribosyl-AMP cyclohydrolase: C7V51_03825.
(4) 5-(5-Phospho-D-ribosylaminoformimino)-1-(5-phosphoribosyl)-imidazole-4-carboxamide <=> N-(5'-Phospho-D-1'-ribulosylformimino)-5-amino-1-(5''-phospho-D-ribosyl)-4-imidazolecarboxamide (R04640, EC 5.3.1.16). Catalysed by phosphoribosyl isomerase A: C7V51_01785.
(5) N-(5'-Phospho-D-1'-ribulosylformimino)-5-amino-1-(5''-phospho-D-ribosyl)-4-imidazolecarboxamide => D-erythro-1-(Imidazol-4-yl)glycerol 3-phosphate. N-(5'-Phospho-D-1'-ribulosylformimino)-5-amino-1-(5''-phospho-D-ribosyl)-4-imidazolecarboxamide + L-Glutamine <=> D-erythro-1-(Imidazol-4-yl)glycerol 3-phosphate + 1-(5'-Phosphoribosyl)-5-amino-4-imidazolecarboxamide + L-Glutamate (R04558, EC 4.3.2.10). Catalysed by imidazole glycerol-phosphate synthase subunit HisF: C7V51_03820; imidazole glycerol-phosphate synthase subunit HisH: C7V51_01780.
(6) D-erythro-1-(Imidazol-4-yl)glycerol 3-phosphate => 3-(Imidazol-4-yl)-2-oxopropyl phosphate. D-erythro-1-(Imidazol-4-yl)glycerol 3-phosphate <=> 3-(Imidazol-4-yl)-2-oxopropyl phosphate + H2O (R03457, EC 4.2.1.19). Catalysed by imidazoleglycerol-phosphate dehydratase: C7V51_01775.
(7) 3-(Imidazol-4-yl)-2-oxopropyl phosphate <=> L-Histidinol phosphate. L-Histidinol phosphate + 2-Oxoglutarate <=> 3-(Imidazol-4-yl)-2-oxopropyl phosphate + L-Glutamate (R03243, EC 2.6.1.9). Catalysed by histidinol-phosphate aminotransferase: C7V51_01770, hisC (C7V51_10970).
(8) L-Histidinol phosphate => L-Histidinol. L-Histidinol phosphate + H2O <=> L-Histidinol + Orthophosphate (R03013, EC 3.1.3.15). Catalysed by histidinol-phosphatase: C7V51_01125.
(9) L-Histidinol => L-Histidinal. L-Histidinol + NAD+ <=> L-Histidinal + NADH + H+ (R03012, EC 1.1.1.23). Catalysed by histidinol dehydrogenase: hisD (C7V51_02455).
(10) L-Histidinal => L-Histidine. L-Histidinal + H2O + NAD+ <=> L-Histidine + NADH + H+ (R01163, EC 1.1.1.23). Catalysed by histidinol dehydrogenase: hisD.

The pathway described above: Histidine metabolism - Rathayibacter iranicus
KEGG pathway ria00340
Class: Metabolism > Amino acid metabolism

Modules complete in this genome
Histidine biosynthesis, PRPP => histidine (M00026)
